Protein lipoylation via endogenous pathway in Candidatus Liberibacter africanus PTSAPSY

Class: Protein modification. Proteins placed by automatic annotation (unreviewed entries).

Sub-pathway: protein N(6)-(lipoyl)lysine from octanoyl-[acyl-carrier-protein]
Step 1 of 2: lipoyl(octanoyl) transferase (EC 2.3.1.181). Genes: lipB (G293_04600, A0A0G3I5K5)
  octanoyl-[ACP] + L-lysyl-[protein] = N(6)-octanoyl-L-lysyl-[protein] + holo-[ACP] + H(+) [RHEA:17665]
Step 2 of 2: lipoyl synthase (EC 2.8.1.8). Genes: lipA (G293_01490, A0A0G3I3Z4)
  [[Fe-S] cluster scaffold protein carrying a second [4Fe-4S](2+) cluster] + N(6)-octanoyl-L-lysyl-[protein] + 2 oxidized [2Fe-2S]-[ferredoxin] + 2 S-adenosyl-L-methionine + 4 H(+) = [[Fe-S] cluster scaffold protein] + N(6)-[(R)-dihydrolipoyl]-L-lysyl-[protein] + 4 Fe(3+) + 2 hydrogen sulfide + 2 5'-deoxyadenosine + 2 L-methionine + 2 reduced [2Fe-2S]-[ferredoxin] [RHEA:16585]
